Organism: Sanguibacter gelidistatuariae. Proteins placed by automatic annotation (unreviewed entries).

Sub-pathway: L-threonine from L-aspartate
Step 1 of 5: aspartate kinase (EC 2.7.2.4). Genes: SAMN05216410_0303 (A0A1G6GMV6)
  L-aspartate + ATP = 4-phospho-L-aspartate + ADP [RHEA:23776]
Step 2 of 5: aspartate-semialdehyde dehydrogenase (EC 1.2.1.11). Genes: asd (SAMN05216410_0302, A0A1G6GMW5)
  L-aspartate 4-semialdehyde + phosphate + NADP(+) = 4-phospho-L-aspartate + NADPH + H(+) [RHEA:24284]
Step 3 of 5: homoserine dehydrogenase (EC 1.1.1.3). Genes: SAMN05216410_3484 (A0A1G6VPP1)
  L-homoserine + NAD(+) = L-aspartate 4-semialdehyde + NADH + H(+) [RHEA:15757]
  L-homoserine + NADP(+) = L-aspartate 4-semialdehyde + NADPH + H(+) [RHEA:15761]
Step 4 of 5: homoserine kinase (EC 2.7.1.39). Genes: thrB (SAMN05216410_3482, A0A1G6VMC1)
  L-homoserine + ATP = O-phospho-L-homoserine + ADP + H(+) [RHEA:13985]
Step 5 of 5: threonine synthase (EC 4.2.3.1). Genes: SAMN05216410_3483 (A0A1G6VMM1)
  O-phospho-L-homoserine + H2O = L-threonine + phosphate [RHEA:10840]

Pathway: L-threonine biosynthesis (amino-acid biosynthesis) in Sanguibacter gelidistatuariae.
